MapMan bin: Carbohydrate metabolism > nucleotide sugar biosynthesis > UDP-N-acetylglucosamine biosynthesis > de novo biosynthesis > glucosamine 6-phosphate N-acetyltransferase
Species: Spirodela polyrhiza
Database: MapMan bin assignment (PLAZA 5.0)
Identifier: 3.13.9.1.2
Parent bin: Carbohydrate metabolism > nucleotide sugar biosynthesis > UDP-N-acetylglucosamine biosynthesis > de novo biosynthesis

Genes assigned to this bin (1):
- Spipo28G0004300
